Lipoprotein biosynthesis (signal peptide cleavage) in Devosia lucknowensis

Class: Protein modification. Proteins placed by automatic annotation (unreviewed entries).

Other members. Genes: lspA (SAMN06295905_0200, A0A1Y6E9F5)
